Shigellosis - Trabulsiella odontotermitis
KEGG pathway toe05131
Organism: Trabulsiella odontotermitis (Prokaryotes > Bacteria > Enterobacteria > Trabulsiella)
Genes are placed on KEGG's reference pathway by orthology. The organism may not use every step.
Class: Human Diseases > Infectious disease: bacterial

Genes
- QMG90_05140: fimbrial protein [K07345]
- QMG90_10190: fimbrial protein [K07345]
